L-threonine biosynthesis in Lentibacillus amyloliquefaciens

Class: Amino-acid biosynthesis. Proteins placed by automatic annotation (unreviewed entries).

Sub-pathway: L-threonine from L-aspartate
Step 1 of 5: aspartate kinase (EC 2.7.2.4). Genes: AOX59_05080 (A0A0U4F5H0), AOX59_02595 (A0A0U4FIK8)
  L-aspartate + ATP = 4-phospho-L-aspartate + ADP [RHEA:23776]
Step 2 of 5: aspartate-semialdehyde dehydrogenase (EC 1.2.1.11). Genes: asd (AOX59_02590, A0A0U4F4B8)
  L-aspartate 4-semialdehyde + phosphate + NADP(+) = 4-phospho-L-aspartate + NADPH + H(+) [RHEA:24284]
Step 3 of 5: homoserine dehydrogenase (EC 1.1.1.3). Genes: AOX59_12295 (A0A0U4FU09)
  L-homoserine + NADP(+) = L-aspartate 4-semialdehyde + NADPH + H(+) [RHEA:15761]
Step 4 of 5: homoserine kinase (EC 2.7.1.39). Genes: thrB (AOX59_12285, A0A0U4F916)
  L-homoserine + ATP = O-phospho-L-homoserine + ADP + H(+) [RHEA:13985]
Step 5 of 5: threonine synthase (EC 4.2.3.1). Genes: AOX59_12290 (A0A0U4FNI4)
  O-phospho-L-homoserine + H2O = L-threonine + phosphate [RHEA:10840]
